Lipopolysaccharide biosynthesis in Achromobacter aloeverae

Class: Bacterial outer membrane biogenesis. Proteins placed by automatic annotation (unreviewed entries).

Member: 3-deoxy-8-phosphooctulonate synthase (EC 2.5.1.55). Genes: kdsA (C7R54_24170, A0A4Q1HE28)
  D-arabinose 5-phosphate + phosphoenolpyruvate + H2O = 3-deoxy-alpha-D-manno-2-octulosonate-8-phosphate + phosphate [RHEA:14053]
